# Protein homeostasis > ubiquitin-proteasome system > ubiquitin-fold protein conjugation > Cullin-based ubiquitylation complexes > SKP1-CUL1-FBX (SCF) E3 ubiquitin ligase complexes > target protein binding component SKP1/ASK1

Organism: Eucalyptus grandis
Source: MapMan bin assignment (PLAZA 5.0)

Genes assigned to this bin (13):
LOC104448856 LOC104419633 LOC104418954 LOC104424431 Eucgr.L03510 LOC104422794 LOC104444261 Eucgr.E01287 Eucgr.E01278 LOC104418952 LOC104418953 LOC104419632 LOC104418956

Identifier: 19.2.2.8.1.2
Parent bin: Protein homeostasis > ubiquitin-proteasome system > ubiquitin-fold protein conjugation > Cullin-based ubiquitylation complexes > SKP1-CUL1-FBX (SCF) E3 ubiquitin ligase complexes
